# Shb
Organism: Rattus norvegicus (translated from human by orthology)
Modification: phosphorylation

Substrates and sites (the sources may list a subunit or partner of the modifying enzyme):
- Fgfr1: Tyr584 [HPRD, KEA; PMID 12181353, 7516330, 8622701, 9880324]; Tyr637 [HPRD; PMID 12181353, 7516330, 8622701]